A KEGG organism pathway
Organism: Enterobacter ludwigii EcWSU1 (Prokaryotes > Bacteria > Enterobacteria > Enterobacter)
Derived from the reference map by orthology, which does not show that the pathway is active here.

Genes
- mutS (EcWSU1_03554): DNA mismatch repair protein mutS [K03555]
- mutL (EcWSU1_00370): DNA mismatch repair protein mutL [K03572]
- mutH (EcWSU1_03631): DNA mismatch repair protein mutH [K03573]
- uvrD (EcWSU1_04364): DNA helicase II [K03657; EC 5.6.2.4]
- sbcB (EcWSU1_02941): Exodeoxyribonuclease I [K01141; EC 3.1.11.1]
- xseA (EcWSU1_03321): Exodeoxyribonuclease 7 large subunit [K03601; EC 3.1.11.6]
- xseB (EcWSU1_00945): Exodeoxyribonuclease 7 small subunit [K03602; EC 3.1.11.6]
- exoX (EcWSU1_02771): Exodeoxyribonuclease 10 [K10857; EC 3.1.11.-]
- recJ (EcWSU1_03689): Single-stranded-DNA-specific exonuclease recJ [K07462; EC 3.1.-.-]
- ssb (EcWSU1_00280): Single-stranded DNA-binding protein [K03111]
- dnaE (EcWSU1_00796): DNA polymerase III subunit alpha [K02337; EC 2.7.7.7]
- dnaN (EcWSU1_00002): DNA polymerase III subunit beta [K02338; EC 2.7.7.7]
- dnaX (EcWSU1_01006): DNA polymerase III subunit tau [K02343; EC 2.7.7.7]
- holA (EcWSU1_01222): DNA polymerase III subunit delta [K02340; EC 2.7.7.7]
- holB (EcWSU1_01693): DNA polymerase III subunit delta' [K02341; EC 2.7.7.7]
- dnaQ (EcWSU1_00823): DNA polymerase III subunit epsilon [K02342; EC 2.7.7.7]
- holC (EcWSU1_04019): DNA polymerase III subunit chi [K02339; EC 2.7.7.7]
- holD (EcWSU1_00583): DNA polymerase III subunit psi [K02344; EC 2.7.7.7]
- ligA (EcWSU1_03246): DNA ligase [K01972; EC 6.5.1.2]
- ligB (EcWSU1_00093): DNA ligase B [K01972; EC 6.5.1.2]
- dam (EcWSU1_04174): DNA adenine methylase [K06223; EC 2.1.1.72]

The pathway described above: Mismatch repair - Enterobacter ludwigii EcWSU1
KEGG pathway eec03430
Class: Genetic Information Processing > Replication and repair
